# Protein homeostasis > ubiquitin-proteasome system > ubiquitin-fold protein conjugation > UFM conjugation > ubiquitin-fold protein (UFM)

Organism: Schrenkiella parvula
Source: MapMan bin assignment (PLAZA 5.0)

Genes assigned to this bin (1):
- Sp5g32880

Identifier: 19.2.2.6.1
Parent bin: Protein homeostasis > ubiquitin-proteasome system > ubiquitin-fold protein conjugation > UFM conjugation
